# Glycerolipid metabolism - Sporomusa ovata
KEGG pathway sova00561
Organism: Sporomusa ovata (Prokaryotes > Bacteria > other Bacillota > Sporomusa)
Projected from a reference pathway through KEGG orthologs, so not all of it need apply to this organism.
Only part of this genome's gene assignments is listed here.
Class: Metabolism > Lipid metabolism

Reactions:
1-Acyl-sn-glycerol 3-phosphate => Phosphatidate. Phosphatidate + CoA <=> 1-Acyl-sn-glycerol 3-phosphate + Acyl-CoA (R02241, EC 2.3.1.51). Catalysed by 1-acyl-sn-glycerol-3-phosphate acyltransferase: plsC (SOV_24610).
Acyl phosphate + sn-Glycerol 3-phosphate => 1-Acyl-sn-glycerol 3-phosphate. Acyl phosphate + sn-Glycerol 3-phosphate <=> 1-Acyl-sn-glycerol 3-phosphate + Orthophosphate (R12241, EC 2.3.1.275). Catalysed by acyl phosphate:glycerol-3-phosphate acyltransferase: plsY (SOV_24710).
1,2-Diacyl-sn-glycerol => Phosphatidate. ATP + 1,2-Diacyl-sn-glycerol <=> ADP + Phosphatidate (R02240, EC 2.7.1.107). Catalysed by diacylglycerol kinase (ATP): dgkA (SOV_20290).
1,2-Diacyl-sn-glycerol => 3-D-Glucosyl-1,2-diacylglycerol. UDP-glucose + 1,2-Diacyl-sn-glycerol <=> UDP + 3-D-Glucosyl-1,2-diacylglycerol (R02689, EC 2.4.1.315). Catalysed by processive 1,2-diacylglycerol beta-glucosyltransferase: ugtP_1 (SOV_03180), ugtP_2 (SOV_18200), ugtP_3 (SOV_30990).
3-D-Glucosyl-1,2-diacylglycerol => Diglucosyldiacylglycerol. 3-D-Glucosyl-1,2-diacylglycerol + UDP-glucose <=> Diglucosyldiacylglycerol + UDP (R04377, EC 2.4.1.315). Catalysed by processive 1,2-diacylglycerol beta-glucosyltransferase: ugtP_1, ugtP_2, ugtP_3.
Glycerone => Glycerone phosphate. Phosphoenolpyruvate + Glycerone <=> Pyruvate + Glycerone phosphate (R01012, EC 2.7.1.121). Catalysed by phosphoenolpyruvate---glycerone phosphotransferase subunit DhaK: dhaK (SOV_52710); phosphoenolpyruvate---glycerone phosphotransferase subunit DhaL: dhaL (SOV_52700).
D-Glycerate => 2-Phospho-D-glycerate. D-Glycerate + ATP <=> 2-Phospho-D-glycerate + ADP (R08572, EC 2.7.1.165). Catalysed by glycerate 2-kinase: glxK (SOV_32540).
Acyl-[acyl-carrier protein] => Acyl phosphate. Acyl-[acyl-carrier protein] + Orthophosphate <=> Acyl phosphate + Acyl-carrier protein (R12240, EC 2.3.1.274). Catalysed by phosphate acyltransferase: plsX (SOV_17640).
